# Adamts8
Organism: Mus musculus (translated from human by orthology)
Evidence: text mining, prediction, high-throughput screens or automatic expansion of pathway diagrams; not curated as such by hand
Identifier: F8VQ15

Text-mined or predicted regulation:
- Transcription factors without a cited paper, each regulates transcription of Adamts8: Ctcf [ENCODE-proximal, PAZAR, DoRothEA confidence D]; Egr1, Esr1, Foxa1, Mitf, Prdm14, Sox2, Stat1 [PAZAR, DoRothEA confidence D]; Rad21 [ENCODE-proximal]